Lysine degradation II

Organism: Arabidopsis thaliana
Source: Plant Reactome R-ATH-1119365

Inferred computationally, by protein orthology, from the curated rice pathway; names of forms and residue numbers follow that pathway's proteins.

Part of: Amino acid catabolism

Steps, following the curated links (steps without a link are placed after those that make their inputs):

Reaction 1: NADPH + L-Lys + alpha-ketoglutarate-----> SACN + H2O + NADP+
Equation: 2OG [mitochondrial matrix] + L-Lys [mitochondrial matrix] + NADPH [mitochondrial matrix] -> H2O + NADP+ [mitochondrial matrix] + SACN [mitochondrial matrix]
Catalyst: AT4G33150 [mitochondrion], saccharopine dehydrogenase (NADP+, L-lysine-forming) activity (EC 1.5.1.8)
Where:
  2OG = 2-oxoglutarate(2-)
  L-Lys = L-lysinium(1+)
  SACN = L-saccharopinate(1-)

Reaction 2: Saccharopine ---> 2-aminoadipate-6-semialdehyde
Equation: H2O + SACN [plastid] + NAD+ [plastid stroma] -> 2-aminoadipate-6-semialdehyde [plastid] + L-Glu [plastid stroma] + NADH [plastid stroma]
Catalyst: AT1G50450 [plastid], saccharopine dehydrogenase (NAD+, L-glutamate-forming) activity (EC 1.5.1.9)
Where:
  2-aminoadipate-6-semialdehyde = allysine
  L-Glu = L-glutamate(1-)

Reaction 3: 2-aminoadipate-6-semialdehyde + NAD + H2O ---> alpha-aminoadipate + NADH
Equation: H2O + 2-aminoadipate-6-semialdehyde [mitochondrial matrix] + NAD+ [mitochondrial matrix] -> alpha-aminoadipate [mitochondrial matrix] + NADH [mitochondrial matrix]
Catalyst: ALDH7B4 [mitochondrial matrix], L-aminoadipate-semialdehyde dehydrogenase [NAD(P)+] activity (EC 1.2.1.31)
Where:
  alpha-aminoadipate = 2-aminoadipic acid

Reaction 4: 2-ketoadipate + lipoamide ---> S-glutaryldihydroliopamide + CO2
Equation: 2-OA + LIPAM -> S-glutaryldihydrolipoamide + CO2
Location: mitochondrial matrix
Catalyst: Homologues of 2-oxoglutarate dehydrogenase E1 component, oxoglutarate dehydrogenase (succinyl-transferring) activity (EC 1.2.4.2)
Where:
  2-OA = 2-oxoadipate(2-)
  LIPAM = lipoamide
  S-glutaryldihydrolipoamide = S(8)-glutaryldihydrolipoamide
  Homologues of 2-oxoglutarate dehydrogenase E1 component = any of AT3G55410, AT5G65750
Leads to: step 5

Reaction 5: S-glutaryldihydrolipoamide + succinyl-CoA ----> Glutaryl-CoA + S-succinyldihydrolipoamide
Equation: S-glutaryldihydrolipoamide + SUCC-CoA -> S-succinyldihydrolipoamide + GL-CoA
Location: mitochondrial matrix
Catalyst: Homologues of 2-oxoglutarate dehydrogenase E2 component, dihydrolipoyllysine-residue succinyltransferase activity (EC 2.3.1.61)
Where:
  SUCC-CoA = succinyl-CoA(5-)
  S-succinyldihydrolipoamide = S(8)-succinyldihydrolipoamide
  GL-CoA = glutaryl-CoA(5-)
  Homologues of 2-oxoglutarate dehydrogenase E2 component = any of AT5G55070, AT4G26910

Genes (7): ALDH7B4, AT1G50450, AT3G55410, AT4G26910, AT4G33150, AT5G55070, AT5G65750